PpGpp biosynthesis in Micromonospora phaseoli

Class: Purine metabolism. Proteins placed by automatic annotation (unreviewed entries).

Sub-pathway: ppGpp from GTP
Step 1 of 2: GTP diphosphokinase (EC 2.7.6.5). Genes: SAMN05443287_101820 (A0A1H6T3A3)
  GTP + ATP = guanosine 3'-diphosphate 5'-triphosphate + AMP [RHEA:22088]
